MRPL9: predicted functional interactions
Reactome functional interaction network. Organism: Homo sapiens.

MRPL9 has a predicted functional interaction (classifier score) with MTG1 (0.89), RPL19 (0.90), RPL26 (0.90), RPL37 (0.89).